Glutathione biosynthesis in Allopontixanthobacter sediminis

Class: Sulfur metabolism. Proteins placed by automatic annotation (unreviewed entries).

Sub-pathway: glutathione from L-cysteine and L-glutamate
Step 2 of 2: glutathione synthase (EC 6.3.2.3). Genes: gshB (GRI65_04130, A0A845B0H3)
  gamma-L-glutamyl-L-cysteine + glycine + ATP = glutathione + ADP + phosphate + H(+) [RHEA:13557]
